Organism: Nymphaea colorata

Inferred computationally, by protein orthology, from the curated rice pathway; names of forms and residue numbers follow that pathway's proteins.

Steps in order:

Reaction 1: Chalcone isomerase
Reaction: apigenin => naringenin
Takes place in: cytosol
Enzyme or catalyst: NC6G0256760, chalcone isomerase activity (EC 5.5.1.6)
Where:
  naringenin = (S)-naringenin
Next: step 2

Reaction 2: Naringenin 3-dioxygenase
Reaction: naringenin + O2 + 2OG => CO2 + SUCCA + dihydrokaempferol
Takes place in: cytosol
Enzyme or catalyst: naringenin,3-dioxygenase, flavanone 3-dioxygenase activity (EC 1.14.11.9)
Where:
  2OG = 2-oxoglutarate(2-)
  SUCCA = succinate(2-)
  naringenin,3-dioxygenase = any of NC1G0089980, NC2G0037860

Participating genes (3): NC1G0089980, NC2G0037860, NC6G0256760

Pathway: Flavonoid biosynthesis
Plant Reactome R-NCO-1119531; GO: flavonoid biosynthetic process (GO:0009813)

Part of: Secondary metabolism